One subsystem of EMBL GEMs Rhodospirillum centenum SW SW ATCC 51521, a genome-scale metabolic model of Rhodospirillum centenum SW SW ATCC 51521: 3 reactions and 2 genes.
The model file names no subsystems; reactions are grouped by the subsystem or pathway that their identifiers have in BiGG, VMH, KEGG or MetaCyc, so a group may be only a fragment of its pathway.

1. Betaine-aldehyde dehydrogenase, EC 1.2.1.8
   Betaine aldehyde + H2O + NAD+ => Glycine betaine + 2 H+ + NADH  (cytosol)
   Genes: WP_012566549.1

2. L-cysteine, EC 4.2.1.22
   Hydrogen sulfide + L-Serine => L-Cysteine + H2O  (cytosol)
   Genes: WP_012567166.1

3. Dihydrolipoamide dehydrogenase
   NAD+ + Dihydrolipoyl carrier protein LarG => H+ + NADH + Lipoyl carrier protein LarG  (cytosol)

Genes: WP_012566549.1, WP_012567166.1

Subsystem: Glycine, serine and threonine metabolism